Bradyrhizobium diazoefficiens CB1809

Carbohydrate-active enzymes of this genome, by CAZy family (locus or protein name [GenBank protein]).
Taxonomy ID: 1355477
Lineage: cellular organisms; Bacteria; Pseudomonadati; Pseudomonadota; Alphaproteobacteria; Hyphomicrobiales; Nitrobacteraceae; Bradyrhizobium
Glycoside Hydrolases (GH) in 43 proteins; GlycosylTransferases (GT) in 69 proteins; Polysaccharide Lyases (PL) in 1 proteins; Carbohydrate Esterases (CE) in 8 proteins; Carbohydrate-Binding Modules (CBM) in 5 proteins

GH1
  BdzoCB1809_32420 [UFW56206.1]
  BdzoCB1809_39945 [UFW57508.1]
GH3
  BdzoCB1809_06710 [UFW59293.1]
  BdzoCB1809_24115 (NagZ) [UFW54675.1]
GH5
  BdzoCB1809_16880 [UFW61195.1]
GH10
  BdzoCB1809_35855 [UFW56842.1]
GH12
  BdzoCB1809_38525 [UFW57260.1]
  BdzoCB1809_37030 [UFW57040.1]
GH13
  BdzoCB1809_35145 (TreY) [UFW56702.1]
  BdzoCB1809_42560 [UFW58013.1]
  BdzoCB1809_35125 (TreS) [UFW56698.1]
  BdzoCB1809_35120 [UFW56697.1]
  BdzoCB1809_42555 [UFW58012.1]
GH15
  BdzoCB1809_35110 [UFW56695.1]
GH16
  BdzoCB1809_39950 [UFW57509.1]
GH17
  BdzoCB1809_23595 [UFW54579.1]
GH17+GT2
  BdzoCB1809_23605 [UFW54581.1]
GH23
  BdzoCB1809_28240 [UFW55442.1]
  BdzoCB1809_25770 [UFW54985.1]
  BdzoCB1809_24195 [UFW54691.1]
  BdzoCB1809_13505 [UFW60560.1]
  BdzoCB1809_26080 [UFW55042.1]
  BdzoCB1809_04055 [UFW58826.1]
GH28
  BdzoCB1809_36915 [UFW57024.1]
GH39
  BdzoCB1809_11465 [UFW62053.1]
GH77
  BdzoCB1809_35115 (MalQ) [UFW56696.1]
GH79
  BdzoCB1809_35310 [UFW56735.1]
GH102
  BdzoCB1809_00980 [UFW58246.1]
GH103
  BdzoCB1809_21980 [UFW54277.1]
  BdzoCB1809_39220 [UFW57375.1]
  BdzoCB1809_23960 [UFW54647.1]
  BdzoCB1809_11820 [UFW60240.1]
  BdzoCB1809_08170 [UFW59568.1]
  BdzoCB1809_19405 [UFW61670.1]
  BdzoCB1809_34700 [UFW56619.1]
GH130
  BdzoCB1809_26100 [UFW55046.1]
GH176
  BdzoCB1809_13770 [UFW60607.1]
GHnc
  BdzoCB1809_11435 [UFW60167.1]
  BdzoCB1809_29490 [UFW55658.1]
  BdzoCB1809_35595 [UFW56791.1]
GT1
  BdzoCB1809_13420 [UFW60545.1]
GT2
  BdzoCB1809_27680 [UFW55340.1]
  BdzoCB1809_31365 [UFW56009.1]
  BdzoCB1809_36790 (NodC) [UFW57002.1]
  BdzoCB1809_11825 [UFW62056.1]
  BdzoCB1809_06930 [UFW59336.1]
  BdzoCB1809_15575 [UFW60947.1]
  BdzoCB1809_31425 [UFW56021.1]
  BdzoCB1809_31430 [UFW56022.1]
  BdzoCB1809_28870 [UFW55561.1]
  BdzoCB1809_34810 [UFW56639.1]
  BdzoCB1809_06925 [UFW59335.1]
  BdzoCB1809_07155 [UFW59377.1]
  BdzoCB1809_22680 [UFW54410.1]
  BdzoCB1809_31410 [UFW56018.1]
GT4
  BdzoCB1809_26555 [UFW55128.1]
  BdzoCB1809_21630 [UFW54208.1]
  BdzoCB1809_13760 [UFW60605.1]
  BdzoCB1809_21620 [UFW54206.1]
  BdzoCB1809_04755 [UFW62337.1]
  BdzoCB1809_31495 [UFW62213.1]
  BdzoCB1809_29205 [UFW55613.1]
  BdzoCB1809_11485 [UFW60176.1]
  BdzoCB1809_26105 [UFW55047.1]
  BdzoCB1809_11460 [UFW60172.1]
  BdzoCB1809_18235 (fragment) [UFW61451.1]
  BdzoCB1809_25315 [UFW54901.1]
  BdzoCB1809_31405 [UFW56017.1]
  BdzoCB1809_31135 [UFW55969.1]
  BdzoCB1809_11445 [UFW60169.1]
  BdzoCB1809_11455 [UFW60171.1]
  BdzoCB1809_33070 [UFW56325.1]
  BdzoCB1809_33075 [UFW56326.1]
  BdzoCB1809_30995 [UFW55941.1]
  BdzoCB1809_11480 [UFW60175.1]
  BdzoCB1809_34440 [UFW56571.1]
  BdzoCB1809_33025 [UFW56316.1]
  BdzoCB1809_16850 [UFW61190.1]
  BdzoCB1809_18230 [UFW61450.1]
GT5
  BdzoCB1809_13890 (GlgA) [UFW60631.1]
  BdzoCB1809_33515 (GlgA) [UFW56401.1]
GT9
  BdzoCB1809_31130 (WaaF) [UFW55968.1]
GT11
  BdzoCB1809_31375 [UFW56011.1]
GT19
  BdzoCB1809_24645 (LpxB) [UFW54777.1]
GT20
  BdzoCB1809_02630 [UFW58555.1]
GT23
  BdzoCB1809_36755 [UFW62260.1]
GT26
  BdzoCB1809_06910 [UFW59332.1]
GT28
  BdzoCB1809_34270 (MurG) [UFW56540.1]
GT30
  BdzoCB1809_07210 [UFW59388.1]
GT32
  BdzoCB1809_01725 [UFW58385.1]
GT35
  BdzoCB1809_04885 [UFW58949.1]
GT39
  BdzoCB1809_11645 [UFW60208.1]
GT41
  BdzoCB1809_28780 [UFW55546.1]
  BdzoCB1809_22725 [UFW54419.1]
  BdzoCB1809_22735 [UFW54421.1]
  BdzoCB1809_22730 [UFW54420.1]
  BdzoCB1809_25790 [UFW54988.1]
GT51
  BdzoCB1809_21585 [UFW54199.1]
  BdzoCB1809_22665 (PbpC) [UFW54407.1]
  BdzoCB1809_15525 [UFW60938.1]
  BdzoCB1809_42515 [UFW58004.1]
  BdzoCB1809_42335 (MtgA) [UFW57969.1]
GT119
  BdzoCB1809_34275 (FtsW) [UFW56541.1]
GT121
  BdzoCB1809_21615 [UFW54205.1]
  BdzoCB1809_31115 [UFW55965.1]
  BdzoCB1809_18265 [UFW61456.1]
GTnc
  BdzoCB1809_12150 [UFW60301.1]
  BdzoCB1809_15315 [UFW60898.1]
PL12
  BdzoCB1809_33115 [UFW56332.1]
CE4
  BdzoCB1809_26735 [UFW55161.1]
  BdzoCB1809_01385 [UFW58319.1]
  BdzoCB1809_20840 [UFW61941.1]
  BdzoCB1809_36795 (NodB) [UFW57003.1]
  BdzoCB1809_26730 [UFW62178.1]
  BdzoCB1809_32345 (PuuE) [UFW56191.1]
CE8
  BdzoCB1809_36910 [UFW57023.1]
CE11
  BdzoCB1809_34235 (LpxC) [UFW56533.1]
CBM48+GH13
  BdzoCB1809_35140 (TreZ) [UFW56701.1]
  BdzoCB1809_35135 (GlgX) [UFW56700.1]
  BdzoCB1809_35130 (GlgB) [UFW56699.1]
CBM50
  BdzoCB1809_02435 [UFW58520.1]
CBM50+CBM50
  BdzoCB1809_24060 [UFW54664.1]